MapMan bin: Protein modification > phosphorylation > TKL protein kinase superfamily > protein kinase (WAK/WAKL)
Species: Lotus japonicus
Database: MapMan bin assignment (PLAZA 5.0)
Identifier: 18.4.1.25
Parent bin: Protein modification > phosphorylation > TKL protein kinase superfamily

Genes assigned to this bin (21):
Lj1g0000514 Lj1g0000663 Lj1g0001352 Lj1g0002746 Lj1g0005538 Lj1g0006587 Lj1g0010534 Lj1g0010839 Lj1g0010964 Lj1g0012596 Lj1g0012943 Lj1g0015815 Lj1g0015935 Lj1g0020404 Lj1g0022313 Lj1g0025987 Lj1g0027550 Lj2g0028126 Lj4g0005064 Lj6g0024951 Lj6g0026312
